Pathway: Carbon fixation pathways in prokaryotes - Verrucosispora sp. NA02020
KEGG pathway ver00720
Organism: Verrucosispora sp. NA02020 (Prokaryotes > Bacteria > Actinomycetota > Micromonospora)
Derived from the reference map by orthology, which does not show that the pathway is active here.
Class: Metabolism > Energy metabolism

[Phosphate acetyltransferase-acetate kinase pathway, acetyl-CoA => acetate (module M00579, complete in this genome)]
1. Acetyl-CoA <=> Acetyl phosphate. Acetyl-CoA + Orthophosphate <=> CoA + Acetyl phosphate (R00230, EC 2.3.1.8). Catalysed by phosphate acetyltransferase: pta (HUT12_27175).
2. Acetyl phosphate <=> Acetate. ATP + Acetate <=> ADP + Acetyl phosphate (R00315, EC 2.7.2.1). Catalysed by acetate kinase: HUT12_27180.

[Reductive citrate cycle (Arnon-Buchanan cycle) (module M00173, partly present)]
1. Acetyl-CoA => Pyruvate. 2 Reduced ferredoxin + Acetyl-CoA + CO2 + 2 H+ <=> 2 Oxidized ferredoxin + Pyruvate + CoA (R01196, EC 1.2.7.11). Catalysed by 2-oxoglutarate/2-oxoacid ferredoxin oxidoreductase subunit alpha: HUT12_03585; 2-oxoglutarate/2-oxoacid ferredoxin oxidoreductase subunit beta: HUT12_03580.
2. Pyruvate => Phosphoenolpyruvate. ATP + Pyruvate + Orthophosphate <=> AMP + Phosphoenolpyruvate + Diphosphate (R00206, EC 2.7.9.1). Catalysed by pyruvate, orthophosphate dikinase: ppdK (HUT12_25905).
3. Phosphoenolpyruvate => Oxaloacetate. Orthophosphate + Oxaloacetate <=> H2O + Phosphoenolpyruvate + CO2 (R00345, EC 4.1.1.31). Catalysed by phosphoenolpyruvate carboxylase: ppc (HUT12_04570).
4. Oxaloacetate => (S)-Malate. (S)-Malate + NAD+ <=> Oxaloacetate + NADH + H+ (R00342, EC 1.1.1.37). Catalysed by malate dehydrogenase: HUT12_27755.
5. (S)-Malate <=> Fumarate. (S)-Malate <=> Fumarate + H2O (R01082, EC 4.2.1.2). Catalysed by fumarate hydratase, class I: HUT12_30095; fumarate hydratase, class II: HUT12_30085.
6. Fumarate <=> Succinate. Quinone + Succinate <=> Hydroquinone + Fumarate (R02164, EC 1.3.5.1). Catalysed by succinate dehydrogenase flavoprotein subunit: HUT12_10195, HUT12_27615; succinate dehydrogenase iron-sulfur subunit: HUT12_10190, HUT12_27620; succinate dehydrogenase cytochrome b subunit: HUT12_10200.
7. Succinate => Succinyl-CoA. ATP + Succinate + CoA <=> ADP + Orthophosphate + Succinyl-CoA (R00405, EC 6.2.1.5). Catalysed by succinyl-CoA synthetase alpha subunit: sucD (HUT12_27820); succinyl-CoA synthetase beta subunit: sucC (HUT12_27825).
8. Succinyl-CoA => 2-Oxoglutarate. 2 Reduced ferredoxin + Succinyl-CoA + CO2 + 2 H+ <=> 2 Oxidized ferredoxin + 2-Oxoglutarate + CoA (R01197, EC 1.2.7.11, 1.2.7.3). Catalysed by 2-oxoglutarate/2-oxoacid ferredoxin oxidoreductase subunit alpha: HUT12_03585; 2-oxoglutarate/2-oxoacid ferredoxin oxidoreductase subunit beta: HUT12_03580.
9. 2-Oxoglutarate => Isocitrate. Isocitrate + NADP+ <=> 2-Oxoglutarate + CO2 + NADPH + H+ (R00267, EC 1.1.1.42). Catalysed by isocitrate dehydrogenase: HUT12_27740.
10. Isocitrate => cis-Aconitate. Isocitrate <=> cis-Aconitate + H2O (R01900, EC 4.2.1.3). Catalysed by aconitate hydratase: HUT12_22440.
11. cis-Aconitate => Citrate. Citrate <=> cis-Aconitate + H2O (R01325, EC 4.2.1.3). Catalysed by aconitate hydratase: HUT12_22440.
12. Citrate => (3S)-Citryl-CoA. Reaction R01322. No gene is listed for this step.
13. (3S)-Citryl-CoA => Oxaloacetate + Acetyl-CoA. Reaction R00354. No gene is listed for this step.

[Further reactions]
* Acetyl-CoA => Malonyl-CoA. ATP + Acetyl-CoA + HCO3- <=> ADP + Orthophosphate + Malonyl-CoA (R00742, EC 6.4.1.2). Catalysed by acetyl-CoA carboxylase, biotin carboxylase subunit: HUT12_00170, HUT12_20610; acetyl-CoA carboxylase biotin carboxyl carrier protein: accB (HUT12_20615), HUT12_27295.
* (S)-Methylmalonyl-CoA => (R)-Methylmalonyl-CoA. (R)-Methylmalonyl-CoA <=> (S)-Methylmalonyl-CoA (R02765, EC 5.1.99.1). Catalysed by methylmalonyl-CoA/ethylmalonyl-CoA epimerase: mce (HUT12_26600).
* (R)-Methylmalonyl-CoA <=> Succinyl-CoA (R00833, EC 5.4.99.2). Catalysed by methylmalonyl-CoA mutase, N-terminal domain: HUT12_04300.
* 4-Hydroxybutyryl-CoA => Crotonoyl-CoA. 4-Hydroxybutyryl-CoA <=> Crotonoyl-CoA + H2O (R10782, EC 4.2.1.120). Catalysed by 4-hydroxybutyryl-CoA dehydratase / vinylacetyl-CoA-Delta-isomerase: HUT12_14055.
* Acetoacetyl-CoA => Acetyl-CoA. 2 Acetyl-CoA <=> CoA + Acetoacetyl-CoA (R00238, EC 2.3.1.9). Catalysed by acetyl-CoA C-acetyltransferase: HUT12_00875, HUT12_01580, HUT12_04705, HUT12_05515, HUT12_12765, HUT12_26595.
* 10-Formyltetrahydrofolate => 5,10-Methenyltetrahydrofolate. 5,10-Methenyltetrahydrofolate + H2O <=> 10-Formyltetrahydrofolate + H+ (R01655, EC 3.5.4.9). Catalysed by methylenetetrahydrofolate dehydrogenase (NADP+) / methenyltetrahydrofolate cyclohydrolase: HUT12_18210, HUT12_27760.
* 5,10-Methenyltetrahydrofolate => 5,10-Methylenetetrahydrofolate. 5,10-Methylenetetrahydrofolate + NADP+ <=> 5,10-Methenyltetrahydrofolate + NADPH (R01220, EC 1.5.1.5). Catalysed by methylenetetrahydrofolate dehydrogenase (NADP+) / methenyltetrahydrofolate cyclohydrolase: HUT12_18210, HUT12_27760.
* 5,10-Methylenetetrahydrofolate => 5-Methyltetrahydrofolate. 5-Methyltetrahydrofolate + NAD+ <=> 5,10-Methylenetetrahydrofolate + NADH + H+ (R07168, EC 1.5.1.54). Catalysed by methylenetetrahydrofolate reductase (NADH): metF (HUT12_24455).
* Acetate => Acetyl-CoA. ATP + Acetate + CoA <=> AMP + Diphosphate + Acetyl-CoA (R00235, EC 6.2.1.1). Catalysed by acetyl-CoA synthetase: acs (HUT12_02590).

[Modules complete in this genome]
* Phosphate acetyltransferase-acetate kinase pathway, acetyl-CoA => acetate (M00579)
